RNA biosynthesis > DNA-dependent RNA polymerase (Pol) complexes > Pol I-V shared regulatory components > subunit 9
Oryza sativa Kitaake, MapMan bin assignment (PLAZA 5.0)

Identifier: 15.1.6.7
Parent bin: RNA biosynthesis > DNA-dependent RNA polymerase (Pol) complexes > Pol I-V shared regulatory components

Genes assigned to this bin (3):
- OsKitaake03g002500
- OsKitaake12g176200
- OsKitaake07g229300
